DUMP biosynthesis in Rugamonas brunnea

Class: Pyrimidine metabolism. Proteins placed by automatic annotation (unreviewed entries).

Sub-pathway: dUMP from dCTP (dUTP route)
Step 1 of 2: dCTP deaminase (EC 3.5.4.13). Genes: dcd (H3H37_15790, A0A7W2ETW9)
  dCTP + H2O + H(+) = dUTP + NH4(+) [RHEA:22680]
Step 2 of 2: dUTP diphosphatase (EC 3.6.1.23). Genes: dut (H3H37_14165, A0A7W2ET90)
  dUTP + H2O = dUMP + diphosphate + H(+) [RHEA:10248]
